Organism: Brassica oleracea
Source: MapMan bin assignment (PLAZA 5.0)

Regulation (18):
BolC4t25250H BolC8t50841H BolC6t37562H BolC9t58634H BolC4t25247H BolC8t50843H BolC6t36805H BolSC126t60220H BolC7t41850H BolC4t25107H BolC8t50842H BolC6t37561H BolC2t08933H BolC3t12742H BolC2t06918H BolC4t28389H BolC4t25248H BolC7t41852H

Transport (17):
BolC3t13642H, BolC6t37517H, BolC1t03237H, BolC2t07367H, BolC2t07366H, BolC9t58012H, BolC4t22601H, BolC9t58421H, BolC2t07365H, BolC3t19391H, BolC2t06159H, BolC4t25167H, BolC3t13834H, BolC8t50778H, BolC9t58008H, BolC5t34403H, BolC3t13835H

MapMan bin: Nutrient uptake > metal homeostasis > copper
Identifier: 25.4.3
Parent bin: Nutrient uptake > metal homeostasis
Child terms with annotated genes: Nutrient uptake > metal homeostasis > copper > regulation (18); Nutrient uptake > metal homeostasis > copper > uptake transport (17)
